# Enzyme classification > EC_2 transferases > EC_2.7 transferase transferring phosphorus-containing group

Organism: Cenchrus purpureus
Source: MapMan bin assignment (PLAZA 5.0)

Genes assigned to this bin (1060):
GWHGAORA000014, GWHGAORA000015, GWHGAORA000016, GWHGAORA000023, GWHGAORA000024, GWHGAORA000030, GWHGAORA000041, GWHGAORA000044, GWHGAORA000046, GWHGAORA000048, GWHGAORA000075, GWHGAORA000076, GWHGAORA000077, GWHGAORA000078, GWHGAORA000083, GWHGAORA000084, GWHGAORA000088, GWHGAORA000095, GWHGAORA000099, GWHGAORA000102, GWHGAORA000103, GWHGAORA000105, GWHGAORA000119, GWHGAORA000121, GWHGAORA000124,
GWHGAORA000131, GWHGAORA000144, GWHGAORA000157, GWHGAORA000158, GWHGAORA000235, GWHGAORA000285, GWHGAORA000286, GWHGAORA000324, GWHGAORA000344, GWHGAORA000346, GWHGAORA000468, GWHGAORA000471, GWHGAORA000476, GWHGAORA000530, GWHGAORA000544, GWHGAORA000550, GWHGAORA000555, GWHGAORA000556, GWHGAORA000566, GWHGAORA000569, GWHGAORA000576, GWHGAORA000578, GWHGAORA000619, GWHGAORA000624, GWHGAORA000644,
GWHGAORA000646, GWHGAORA000649, GWHGAORA000651, GWHGAORA000653, GWHGAORA000655, GWHGAORA000657, GWHGAORA000666, GWHGAORA000669, GWHGAORA000677, GWHGAORA000750, GWHGAORA000770, GWHGAORA000911, GWHGAORA000939, GWHGAORA001049, GWHGAORA001050, GWHGAORA001080, GWHGAORA001093, GWHGAORA001095, GWHGAORA001185, GWHGAORA001245, GWHGAORA001251, GWHGAORA001259, GWHGAORA001260, GWHGAORA001426, GWHGAORA001554,
GWHGAORA001595, GWHGAORA001600, GWHGAORA001610, GWHGAORA001830, GWHGAORA001831, GWHGAORA001834, GWHGAORA001947, GWHGAORA002120, GWHGAORA002162, GWHGAORA002191, GWHGAORA002192, GWHGAORA002208, GWHGAORA002241, GWHGAORA002269, GWHGAORA002490, GWHGAORA002569, GWHGAORA002591, GWHGAORA002932, GWHGAORA003112, GWHGAORA003161, GWHGAORA003438, GWHGAORA003477, GWHGAORA003628, GWHGAORA003629, GWHGAORA003630,
GWHGAORA003633, GWHGAORA003634, GWHGAORA003635, GWHGAORA003637, GWHGAORA003643, GWHGAORA003647, GWHGAORA003648, GWHGAORA003649, GWHGAORA003650, GWHGAORA003757, GWHGAORA003758, GWHGAORA003971, GWHGAORA003998, GWHGAORA004105, GWHGAORA004115, GWHGAORA004131, GWHGAORA004214, GWHGAORA004288, GWHGAORA004350, GWHGAORA004408, GWHGAORA004461, GWHGAORA004632, GWHGAORA004668, GWHGAORA004767, GWHGAORA004826,
GWHGAORA004875, GWHGAORA004909, GWHGAORA004912, GWHGAORA005049, GWHGAORA005151, GWHGAORA005315, GWHGAORA005475, GWHGAORA005723, GWHGAORA005798, GWHGAORA005991, GWHGAORA006525, GWHGAORA006601, GWHGAORA006623, GWHGAORA006687, GWHGAORA006714, GWHGAORA006752, GWHGAORA006760, GWHGAORA006761, GWHGAORA006763, GWHGAORA006768, GWHGAORA006769, GWHGAORA006776, GWHGAORA006777, GWHGAORA006779, GWHGAORA006891,
GWHGAORA006902, GWHGAORA006903, GWHGAORA007066, GWHGAORA007199, GWHGAORA007200, GWHGAORA007309, GWHGAORA007572, GWHGAORA007709, GWHGAORA007753, GWHGAORA007775, GWHGAORA007843, GWHGAORA007970, GWHGAORA007971, GWHGAORA008096, GWHGAORA008113, GWHGAORA008320, GWHGAORA008321, GWHGAORA008323, GWHGAORA008324, GWHGAORA008332, GWHGAORA008386, GWHGAORA008387, GWHGAORA008391, GWHGAORA008392, GWHGAORA008419,
GWHGAORA008423, GWHGAORA008424, GWHGAORA008431, GWHGAORA008434, GWHGAORA008435, GWHGAORA008465, GWHGAORA008485, GWHGAORA008558, GWHGAORA008628, GWHGAORA008746, GWHGAORA008747, GWHGAORA008908, GWHGAORA008944, GWHGAORA009036, GWHGAORA009039, GWHGAORA009043, GWHGAORA009093, GWHGAORA009197, GWHGAORA009206, GWHGAORA009315, GWHGAORA009331, GWHGAORA009387, GWHGAORA009388, GWHGAORA009593, GWHGAORA009620,
GWHGAORA009698, GWHGAORA009705, GWHGAORA009728, GWHGAORA009798, GWHGAORA009921, GWHGAORA009940, GWHGAORA010062, GWHGAORA010110, GWHGAORA010118, GWHGAORA010202, GWHGAORA010279, GWHGAORA010294, GWHGAORA010382, GWHGAORA010448, GWHGAORA010460, GWHGAORA010557, GWHGAORA010596, GWHGAORA010603, GWHGAORA010606, GWHGAORA010849, GWHGAORA010926, GWHGAORA010932, GWHGAORA010951, GWHGAORA010952, GWHGAORA010955,
GWHGAORA010962, GWHGAORA010991, GWHGAORA010999, GWHGAORA011221, GWHGAORA011227, GWHGAORA011264, GWHGAORA011266, GWHGAORA011277, GWHGAORA011386, GWHGAORA011388, GWHGAORA011391, GWHGAORA011394, GWHGAORA011405, GWHGAORA011406, GWHGAORA011413, GWHGAORA011414, GWHGAORA011505, GWHGAORA011526, GWHGAORA011529, GWHGAORA011569, GWHGAORA011596, GWHGAORA011599, GWHGAORA011601, GWHGAORA011806, GWHGAORA011931,
GWHGAORA011940, GWHGAORA011976, GWHGAORA011994, GWHGAORA012133, GWHGAORA012319, GWHGAORA012393, GWHGAORA012504, GWHGAORA012506, GWHGAORA012521, GWHGAORA012744, GWHGAORA012766, GWHGAORA013190, GWHGAORA013194, GWHGAORA013227, GWHGAORA013250, GWHGAORA013377, GWHGAORA013544, GWHGAORA013654, GWHGAORA013724, GWHGAORA013751, GWHGAORA013759, GWHGAORA013808, GWHGAORA013809, GWHGAORA013843, GWHGAORA013930,
GWHGAORA013954, GWHGAORA014010, GWHGAORA014185, GWHGAORA014222, GWHGAORA014223, GWHGAORA014243, GWHGAORA014244, GWHGAORA014374, GWHGAORA014506, GWHGAORA014535, GWHGAORA014599, GWHGAORA014920, GWHGAORA014934, GWHGAORA014942, GWHGAORA014987, GWHGAORA015121, GWHGAORA015127, GWHGAORA015168, GWHGAORA015225, GWHGAORA015325, GWHGAORA015363, GWHGAORA015367, GWHGAORA015541, GWHGAORA015638, GWHGAORA015729,
GWHGAORA015958, GWHGAORA015962, GWHGAORA016153, GWHGAORA016160, GWHGAORA016168, GWHGAORA016169, GWHGAORA016170, GWHGAORA016171, GWHGAORA016195, GWHGAORA016219, GWHGAORA016230, GWHGAORA016291, GWHGAORA016292, GWHGAORA016355, GWHGAORA016360, GWHGAORA016523, GWHGAORA016540, GWHGAORA016818, GWHGAORA016842, GWHGAORA016949, GWHGAORA017062, GWHGAORA017310, GWHGAORA017399, GWHGAORA017425, GWHGAORA017487,
GWHGAORA017499, GWHGAORA017640, GWHGAORA017649, GWHGAORA017652, GWHGAORA017654, GWHGAORA017867, GWHGAORA018050, GWHGAORA018066, GWHGAORA018070, GWHGAORA018079, GWHGAORA018127, GWHGAORA018130, GWHGAORA018131, GWHGAORA018132, GWHGAORA018252, GWHGAORA018261, GWHGAORA018265, GWHGAORA018266, GWHGAORA018267, GWHGAORA018269, GWHGAORA018442, GWHGAORA018597, GWHGAORA018748, GWHGAORA018792, GWHGAORA018793,
GWHGAORA018916, GWHGAORA018973, GWHGAORA018975, GWHGAORA018988, GWHGAORA019004, GWHGAORA019005, GWHGAORA019018, GWHGAORA019113, GWHGAORA019114, GWHGAORA019120, GWHGAORA019121, GWHGAORA019127, GWHGAORA019128, GWHGAORA019133, GWHGAORA019134, GWHGAORA019374, GWHGAORA019392, GWHGAORA019408, GWHGAORA019441, GWHGAORA019442, GWHGAORA019593, GWHGAORA019627, GWHGAORA019791, GWHGAORA019908, GWHGAORA020070,
GWHGAORA020280, GWHGAORA020578, GWHGAORA020978, GWHGAORA021044, GWHGAORA021128, GWHGAORA021162, GWHGAORA021165, GWHGAORA021200, GWHGAORA021202, GWHGAORA021203, GWHGAORA021206, GWHGAORA021209, GWHGAORA021212, GWHGAORA021228, GWHGAORA021236, GWHGAORA021258, GWHGAORA021297, GWHGAORA021314, GWHGAORA021340, GWHGAORA021358, GWHGAORA021420, GWHGAORA021460, GWHGAORA021461, GWHGAORA021695, GWHGAORA021981,
GWHGAORA022029, GWHGAORA022038, GWHGAORA022235, GWHGAORA022271, GWHGAORA022455, GWHGAORA022456, GWHGAORA022478, GWHGAORA022483, GWHGAORA022497, GWHGAORA022502, GWHGAORA022595, GWHGAORA022612, GWHGAORA022697, GWHGAORA022895, GWHGAORA022901, GWHGAORA022998, GWHGAORA023219, GWHGAORA023412, GWHGAORA023515, GWHGAORA023604, GWHGAORA023651, GWHGAORA023963, GWHGAORA024047, GWHGAORA024074, GWHGAORA024213,
GWHGAORA024221, GWHGAORA024308, GWHGAORA024330, GWHGAORA024337, GWHGAORA024497, GWHGAORA024547, GWHGAORA024566, GWHGAORA024672, GWHGAORA024771, GWHGAORA024995, GWHGAORA025419, GWHGAORA025461, GWHGAORA025464, GWHGAORA025470, GWHGAORA025492, GWHGAORA025495, GWHGAORA025503, GWHGAORA025682, GWHGAORA025687, GWHGAORA025743, GWHGAORA025946, GWHGAORA025980, GWHGAORA026308, GWHGAORA026451, GWHGAORA026768,
GWHGAORA026776, GWHGAORA026844, GWHGAORA026894, GWHGAORA026960, GWHGAORA026984, GWHGAORA027015, GWHGAORA027022, GWHGAORA027036, GWHGAORA027162, GWHGAORA027212, GWHGAORA027255, GWHGAORA027429, GWHGAORA027463, GWHGAORA027635, GWHGAORA027642, GWHGAORA027730, GWHGAORA027743, GWHGAORA027833, GWHGAORA027903, GWHGAORA027930, GWHGAORA027959, GWHGAORA028091, GWHGAORA028160, GWHGAORA028488, GWHGAORA028534,
GWHGAORA028660, GWHGAORA028697, GWHGAORA028698, GWHGAORA028724, GWHGAORA028797, GWHGAORA028835, GWHGAORA028836, GWHGAORA028880, GWHGAORA028904, GWHGAORA029015, GWHGAORA029072, GWHGAORA029117, GWHGAORA029171, GWHGAORA029214, GWHGAORA029256, GWHGAORA029262, GWHGAORA029304, GWHGAORA029318, GWHGAORA029362, GWHGAORA029437, GWHGAORA029438, GWHGAORA029442, GWHGAORA029477, GWHGAORA029480, GWHGAORA029483,
GWHGAORA029492, GWHGAORA029605, GWHGAORA029666, GWHGAORA029702, GWHGAORA029713, GWHGAORA029720, GWHGAORA029721, GWHGAORA029829, GWHGAORA029909, GWHGAORA030092, GWHGAORA030097, GWHGAORA030317, GWHGAORA030346, GWHGAORA030360, GWHGAORA030700, GWHGAORA030723, GWHGAORA031085, GWHGAORA031148, GWHGAORA031282, GWHGAORA031366, GWHGAORA031406, GWHGAORA031408, GWHGAORA031409, GWHGAORA031437, GWHGAORA031450,
GWHGAORA031599, GWHGAORA031664, GWHGAORA031807, GWHGAORA031829, GWHGAORA031953, GWHGAORA031954, GWHGAORA031956, GWHGAORA031957, GWHGAORA031982, GWHGAORA031983, GWHGAORA031984, GWHGAORA032121, GWHGAORA032155, GWHGAORA032220, GWHGAORA032252, GWHGAORA032253, GWHGAORA032255, GWHGAORA032285, GWHGAORA032292, GWHGAORA032318, GWHGAORA032380, GWHGAORA032388, GWHGAORA032421, GWHGAORA032477, GWHGAORA032502,
GWHGAORA032614, GWHGAORA032636, GWHGAORA032638, GWHGAORA032665, GWHGAORA032673, GWHGAORA032709, GWHGAORA032740, GWHGAORA032799, GWHGAORA033055, GWHGAORA033126, GWHGAORA033433, GWHGAORA033544, GWHGAORA033547, GWHGAORA033565, GWHGAORA033586, GWHGAORA033590, GWHGAORA033678, GWHGAORA033679, GWHGAORA033708, GWHGAORA033889, GWHGAORA033897, GWHGAORA033953, GWHGAORA033954, GWHGAORA033972, GWHGAORA034217,
GWHGAORA034218, GWHGAORA034219, GWHGAORA034226, GWHGAORA034229, GWHGAORA034417, GWHGAORA034614, GWHGAORA034633, GWHGAORA034644, GWHGAORA034669, GWHGAORA034755, GWHGAORA034938, GWHGAORA035025, GWHGAORA035026, GWHGAORA035027, GWHGAORA035062, GWHGAORA035105, GWHGAORA035117, GWHGAORA035242, GWHGAORA035350, GWHGAORA035360, GWHGAORA035392, GWHGAORA035398, GWHGAORA035428, GWHGAORA035434, GWHGAORA035452,
GWHGAORA035467, GWHGAORA035513, GWHGAORA035554, GWHGAORA035637, GWHGAORA035790, GWHGAORA035885, GWHGAORA036043, GWHGAORA036050, GWHGAORA036111, GWHGAORA036205, GWHGAORA036213, GWHGAORA036410, GWHGAORA036567, GWHGAORA036593, GWHGAORA036854, GWHGAORA036924, GWHGAORA037031, GWHGAORA037100, GWHGAORA037116, GWHGAORA037180, GWHGAORA037314, GWHGAORA037408, GWHGAORA037409, GWHGAORA037537, GWHGAORA037620,
GWHGAORA037746, GWHGAORA037774, GWHGAORA038144, GWHGAORA038168, GWHGAORA038169, GWHGAORA038202, GWHGAORA038374, GWHGAORA038380, GWHGAORA038384, GWHGAORA038390, GWHGAORA038435, GWHGAORA038454, GWHGAORA038588, GWHGAORA038589, GWHGAORA038590, GWHGAORA038593, GWHGAORA038594, GWHGAORA038595, GWHGAORA038606, GWHGAORA038608, GWHGAORA038612, GWHGAORA038613, GWHGAORA038698, GWHGAORA038720, GWHGAORA038809,
GWHGAORA038943, GWHGAORA038965, GWHGAORA039046, GWHGAORA039073, GWHGAORA039087, GWHGAORA039500, GWHGAORA039827, GWHGAORA039836, GWHGAORA039838, GWHGAORA039851, GWHGAORA040058, GWHGAORA040183, GWHGAORA040237, GWHGAORA040276, GWHGAORA040282, GWHGAORA040292, GWHGAORA040334, GWHGAORA040335, GWHGAORA040336, GWHGAORA040385, GWHGAORA040660, GWHGAORA040732, GWHGAORA040844, GWHGAORA040854, GWHGAORA040872,
GWHGAORA040891, GWHGAORA040913, GWHGAORA040985, GWHGAORA040986, GWHGAORA041008, GWHGAORA041029, GWHGAORA041068, GWHGAORA041198, GWHGAORA041205, GWHGAORA041292, GWHGAORA041347, GWHGAORA041364, GWHGAORA041384, GWHGAORA041448, GWHGAORA041453, GWHGAORA041499, GWHGAORA041514, GWHGAORA041657, GWHGAORA041743, GWHGAORA041787, GWHGAORA041842, GWHGAORA041887, GWHGAORA042082, GWHGAORA042084, GWHGAORA042104,
GWHGAORA042166, GWHGAORA042180, GWHGAORA042220, GWHGAORA042284, GWHGAORA042292, GWHGAORA042374, GWHGAORA042379, GWHGAORA042404, GWHGAORA042435, GWHGAORA042445, GWHGAORA042449, GWHGAORA042480, GWHGAORA042533, GWHGAORA042601, GWHGAORA042696, GWHGAORA042748, GWHGAORA042767, GWHGAORA042785, GWHGAORA042888, GWHGAORA042897, GWHGAORA042904, GWHGAORA042909, GWHGAORA042920, GWHGAORA042942, GWHGAORA043116,
GWHGAORA043160, GWHGAORA043382, GWHGAORA043669, GWHGAORA043707, GWHGAORA043726, GWHGAORA043863, GWHGAORA043894, GWHGAORA043950, GWHGAORA044035, GWHGAORA044043, GWHGAORA044076, GWHGAORA044117, GWHGAORA044119, GWHGAORA044152, GWHGAORA044154, GWHGAORA044184, GWHGAORA044250, GWHGAORA044411, GWHGAORA044489, GWHGAORA044490, GWHGAORA044521, GWHGAORA044522, GWHGAORA044828, GWHGAORA045004, GWHGAORA045040,
GWHGAORA045042, GWHGAORA045065, GWHGAORA045067, GWHGAORA045069, GWHGAORA045070, GWHGAORA045281, GWHGAORA045583, GWHGAORA045645, GWHGAORA045669, GWHGAORA045670, GWHGAORA046026, GWHGAORA046027, GWHGAORA046057, GWHGAORA046123, GWHGAORA046280, GWHGAORA046349, GWHGAORA046434, GWHGAORA046514, GWHGAORA046575, GWHGAORA046579, GWHGAORA046582, GWHGAORA046721, GWHGAORA046723, GWHGAORA046774, GWHGAORA046797,
GWHGAORA047066, GWHGAORA047113, GWHGAORA047381, GWHGAORA047542, GWHGAORA047594, GWHGAORA047682, GWHGAORA047770, GWHGAORA047779, GWHGAORA047798, GWHGAORA047844, GWHGAORA047909, GWHGAORA047915, GWHGAORA047986, GWHGAORA048097, GWHGAORA048221, GWHGAORA048264, GWHGAORA048444, GWHGAORA048480, GWHGAORA048481, GWHGAORA048482, GWHGAORA048499, GWHGAORA048511, GWHGAORA048524, GWHGAORA048630, GWHGAORA048640,
GWHGAORA048897, GWHGAORA048898, GWHGAORA048899, GWHGAORA048924, GWHGAORA048925, GWHGAORA048927, GWHGAORA048974, GWHGAORA049000, GWHGAORA049024, GWHGAORA049037, GWHGAORA049237, GWHGAORA049285, GWHGAORA049377, GWHGAORA049896, GWHGAORA049960, GWHGAORA050017, GWHGAORA050085, GWHGAORA050311, GWHGAORA050361, GWHGAORA050422, GWHGAORA050520, GWHGAORA050647, GWHGAORA050691, GWHGAORA050692, GWHGAORA050759,
GWHGAORA050969, GWHGAORA051181, GWHGAORA051182, GWHGAORA051220, GWHGAORA051234, GWHGAORA051478, GWHGAORA051484, GWHGAORA051485, GWHGAORA051493, GWHGAORA051591, GWHGAORA051597, GWHGAORA051600, GWHGAORA051601, GWHGAORA051612, GWHGAORA051613, GWHGAORA051628, GWHGAORA051639, GWHGAORA051700, GWHGAORA052037, GWHGAORA052169, GWHGAORA052260, GWHGAORA052262, GWHGAORA052267, GWHGAORA052268, GWHGAORA052269,
GWHGAORA052270, GWHGAORA052323, GWHGAORA052391, GWHGAORA052411, GWHGAORA052412, GWHGAORA052589, GWHGAORA052627, GWHGAORA052796, GWHGAORA052820, GWHGAORA052875, GWHGAORA053102, GWHGAORA053111, GWHGAORA053203, GWHGAORA053465, GWHGAORA053473, GWHGAORA053637, GWHGAORA053676, GWHGAORA053678, GWHGAORA053704, GWHGAORA053777, GWHGAORA053780, GWHGAORA053824, GWHGAORA053848, GWHGAORA053889, GWHGAORA053894,
GWHGAORA053901, GWHGAORA053905, GWHGAORA053909, GWHGAORA054003, GWHGAORA054038, GWHGAORA054129, GWHGAORA054152, GWHGAORA054180, GWHGAORA054258, GWHGAORA054451, GWHGAORA054479, GWHGAORA054559, GWHGAORA054569, GWHGAORA055093, GWHGAORA055104, GWHGAORA055114, GWHGAORA055116, GWHGAORA055179, GWHGAORA055184, GWHGAORA055194, GWHGAORA055213, GWHGAORA055215, GWHGAORA055266, GWHGAORA055322, GWHGAORA055346,
GWHGAORA055387, GWHGAORA055403, GWHGAORA055444, GWHGAORA055462, GWHGAORA055474, GWHGAORA055582, GWHGAORA055626, GWHGAORA055639, GWHGAORA055954, GWHGAORA056163, GWHGAORA056166, GWHGAORA056171, GWHGAORA056187, GWHGAORA056327, GWHGAORA056359, GWHGAORA056362, GWHGAORA056728, GWHGAORA056729, GWHGAORA056759, GWHGAORA056762, GWHGAORA056765, GWHGAORA056794, GWHGAORA056897, GWHGAORA057007, GWHGAORA057015,
GWHGAORA057016, GWHGAORA057018, GWHGAORA057023, GWHGAORA057029, GWHGAORA057036, GWHGAORA057208, GWHGAORA057249, GWHGAORA057342, GWHGAORA057345, GWHGAORA057346, GWHGAORA057396, GWHGAORA057399, GWHGAORA057447, GWHGAORA057460, GWHGAORA057461, GWHGAORA057465, GWHGAORA057466, GWHGAORA057479, GWHGAORA057480, GWHGAORA057528, GWHGAORA057628, GWHGAORA057713, GWHGAORA057759, GWHGAORA057779, GWHGAORA057817,
GWHGAORA057819, GWHGAORA057974, GWHGAORA058033, GWHGAORA058065, GWHGAORA058130, GWHGAORA058131, GWHGAORA058158, GWHGAORA058163, GWHGAORA058164, GWHGAORA058213, GWHGAORA058266, GWHGAORA058270, GWHGAORA058343, GWHGAORA058344, GWHGAORA058476, GWHGAORA058579, GWHGAORA058612, GWHGAORA058920, GWHGAORA058981, GWHGAORA059000, GWHGAORA059089, GWHGAORA059090, GWHGAORA059379, GWHGAORA059461, GWHGAORA059486,
GWHGAORA059492, GWHGAORA059529, GWHGAORA059584, GWHGAORA059605, GWHGAORA059724, GWHGAORA060181, GWHGAORA060212, GWHGAORA060419, GWHGAORA060443, GWHGAORA060453, GWHGAORA060466, GWHGAORA060480, GWHGAORA060503, GWHGAORA060566, GWHGAORA060699, GWHGAORA060926, GWHGAORA060980, GWHGAORA060988, GWHGAORA061254, GWHGAORA061435, GWHGAORA061439, GWHGAORA061614, GWHGAORA061687, GWHGAORA061873, GWHGAORA062016,
GWHGAORA062122, GWHGAORA062129, GWHGAORA062234, GWHGAORA062336, GWHGAORA062496, GWHGAORA062688, GWHGAORA062808, GWHGAORA063064, GWHGAORA063101, GWHGAORA063114, GWHGAORA063138, GWHGAORA063170, GWHGAORA063254, GWHGAORA063275, GWHGAORA063291, GWHGAORA063299, GWHGAORA063383, GWHGAORA063429, GWHGAORA063435, GWHGAORA063453, GWHGAORA063840, GWHGAORA063841, GWHGAORA063842, GWHGAORA063844, GWHGAORA063845,
GWHGAORA063863, GWHGAORA063890, GWHGAORA063925, GWHGAORA064096, GWHGAORA064097, GWHGAORA064225, GWHGAORA064234, GWHGAORA064260, GWHGAORA064293, GWHGAORA064368, GWHGAORA064411, GWHGAORA064564, GWHGAORA064594, GWHGAORA064687, GWHGAORA064721, GWHGAORA064827, GWHGAORA064946, GWHGAORA064947, GWHGAORA064948, GWHGAORA064949, GWHGAORA064950, GWHGAORA064974, GWHGAORA064975, GWHGAORA064976, GWHGAORA064980,
GWHGAORA065050, GWHGAORA065094, GWHGAORA065198, GWHGAORA065251, GWHGAORA065257, GWHGAORA065279, GWHGAORA065309, GWHGAORA065314, GWHGAORA065476, GWHGAORA065478

Identifier: 50.2.7
Parent bin: Enzyme classification > EC_2 transferases
